Entner-Doudoroff pathway in Parasaccharibacter apium G7 7 3c

Genome GCF_002079945.1 (Alphaproteobacteria); 1 of 1 orthologous groups present.

- Eda, 2-keto-3-deoxy-6-phosphogluconate aldolase (COG0800; EC 4.1.2.14): B6V90_RS02955 (WP_043558277.1, 206 aa)
  2-dehydro-3-deoxy-6-phospho-D-gluconate = D-glyceraldehyde 3-phosphate + pyruvate
